Organism: Stylonychia lemnae. Proteins placed by automatic annotation (unreviewed entries).

Member: tRNA (guanine(46)-N(7))-methyltransferase (EC 2.1.1.33). Genes: Contig9345.g9987 (STYLEM_7072, A0A078A8A7)
  guanosine(46) in tRNA + S-adenosyl-L-methionine = N(7)-methylguanosine(46) in tRNA + S-adenosyl-L-homocysteine [RHEA:42708]

Pathway: N(7)-methylguanine-tRNA biosynthesis (trna modification) in Stylonychia lemnae.
